Pathway: Sulfur relay system - Arthrobacter zhangbolii
KEGG pathway azh04122
Organism: Arthrobacter zhangbolii (Prokaryotes > Bacteria > Actinomycetota > Arthrobacter)
The steps and any description are KEGG's general ones. This genome's genes are matched to them by orthology.
Only part of this genome's gene assignments is listed here.
Class: Genetic Information Processing > Folding, sorting and degradation

## Genes
  mnmA (MUK71_11760): tRNA-uridine 2-sulfurtransferase [K00566; EC 2.8.1.13]
  moaC (MUK71_06015): cyclic pyranopterin monophosphate synthase [K03637; EC 4.6.1.17]
  moaA (MUK71_05990): GTP 3',8-cyclase [K03639; EC 4.1.99.22]
  moeB (MUK71_11965): sulfur-carrier protein adenylyltransferase/sulfurtransferase [K21147; EC 2.7.7.80, 2.7.7.-, 2.8.1.11, 2.8.1.-]
